One subsystem of EMBL GEMs Variovorax soli NBRC 106424, a genome-scale metabolic model of Variovorax soli NBRC 106424: 3 reactions and 7 genes.
The model file names no subsystems; reactions are grouped by the subsystem or pathway that their identifiers have in BiGG, VMH, KEGG or MetaCyc, so a group may be only a fragment of its pathway.

reaction | equation | compartment | EC | gene rule | PMID
Amidase | H2O + Acetamide => Acetate + Ammonium | cytosol | 3.5.1.4 | WP_068642058.1 or WP_068645615.1 | -
Choline dehydrogenase | Choline + NAD+ => Betaine aldehyde + H+ + NADH | cytosol | 1.1.1.1 | WP_068643018.1 or WP_068644439.1 | -
G glutamyltransferase | L-Alanine + Reduced glutathione => Cys-Gly + 5 L Glutamyl L alanine | cytosol | 2.3.2.2 | WP_068641204.1 or (WP_068640901.1 and WP_068644028.1) | -

Genes: WP_068642058.1, WP_068645615.1, WP_068643018.1, WP_068644439.1, WP_068641204.1, WP_068640901.1, WP_068644028.1

Subsystem: Other Amino Acid Metabolism